Organism: Actinidia chinensis
Source: MapMan bin assignment (PLAZA 5.0)

Genes assigned to this bin (6):
Actinidia18093, Actinidia07757, Actinidia36274, Actinidia36273, Actinidia07758, Actinidia20933

MapMan bin: RNA biosynthesis > organelle machinery > RNA polymerase activities > nuclear-encoded organellar RNA polymerase (NEP)
Identifier: 15.6.1.1
Parent bin: RNA biosynthesis > organelle machinery > RNA polymerase activities
